MapMan bin: Phytohormone action > jasmonic acid > biosynthesis > 13-lipoxygenase (LOX)
Species: Sorghum bicolor
Database: MapMan bin assignment (PLAZA 5.0)
Identifier: 11.7.1.2
Parent bin: Phytohormone action > jasmonic acid > biosynthesis

Genes assigned to this bin (4):
- LOC110434540 (lipoxygenase 2.3, chloroplastic-like)
- LOC8065835 (putative lipoxygenase 5)
- LOC8055177 (probable lipoxygenase 8, chloroplastic)
- LOC8082015 (probable lipoxygenase 6)
